# D-Amino acid metabolism - Microbulbifer celer
KEGG pathway mcel00470
Organism: Microbulbifer celer (Prokaryotes > Bacteria > other Gammaproteobacteria > Microbulbifer)
Genes are placed on KEGG's reference pathway by orthology. The organism may not use every step.
Class: Metabolism > Metabolism of other amino acids

[Reactions]
- 2,5-Dioxopentanoate => 2-Oxoglutarate. 2,5-Dioxopentanoate + NADP+ + H2O <=> 2-Oxoglutarate + NADPH + H+ (R00264, EC 1.2.1.26). Catalysed by 2,5-dioxopentanoate dehydrogenase: LPW13_00320.
- L-Arginine <=> D-Arginine (R00567, EC 5.1.1.10). Catalysed by amino-acid racemase: LPW13_13755.
- L-Alanine <=> D-Alanine (R00401, EC 5.1.1.1). Catalysed by alanine racemase: alr (LPW13_12120).
- D-Alanine => D-Alanyl-D-alanine. ATP + 2 D-Alanine <=> ADP + Orthophosphate + D-Alanyl-D-alanine (R01150, EC 6.3.2.4). Catalysed by D-alanine-D-alanine ligase: LPW13_00695.
- L-Glutamine <=> D-Glutamine (R00579, EC 5.1.1.10). Catalysed by amino-acid racemase: LPW13_13755.
- D-Glutamate => UDP-N-acetylmuramoyl-L-alanyl-D-glutamate. ATP + UDP-N-acetylmuramoyl-L-alanine + D-Glutamate <=> ADP + Orthophosphate + UDP-N-acetylmuramoyl-L-alanyl-D-glutamate (R02783, EC 6.3.2.9). Catalysed by UDP-N-acetylmuramoylalanine--D-glutamate ligase: murD (LPW13_02865).
- N-Acetyl-D-glutamate <=> N-Acetyl-L-glutamate (R13097, EC 5.1.1.25). Catalysed by L-Ala-D/L-Glu epimerase / N-acetyl-D-glutamate racemase: ycjG (LPW13_05225).
- L-Glutamate <=> D-Glutamate (R00260, EC 5.1.1.3). Catalysed by glutamate racemase: murI (LPW13_06670).
- L-Serine <=> D-Serine (R00589, EC 5.1.1.10). Catalysed by amino-acid racemase: LPW13_13755.
- L-Ornithine <=> D-Ornithine (R00672, EC 5.1.1.10). Catalysed by amino-acid racemase: LPW13_13755.
- L-Cysteine <=> D-Cysteine (R00903, EC 5.1.1.10). Catalysed by amino-acid racemase: LPW13_13755.
- D-Cysteine => Pyruvate. D-Cysteine + H2O <=> Hydrogen sulfide + Ammonia + Pyruvate (R01874, EC 4.4.1.15). Catalysed by D-cysteine desulfhydrase: LPW13_06900.
- LL-2,6-Diaminoheptanedioate <=> meso-2,6-Diaminoheptanedioate (R02735, EC 5.1.1.7). Catalysed by diaminopimelate epimerase: dapF (LPW13_15110).
- meso-2,6-Diaminoheptanedioate => L-Lysine. meso-2,6-Diaminoheptanedioate <=> L-Lysine + CO2 (R00451, EC 4.1.1.20). Catalysed by diaminopimelate decarboxylase: lysA (LPW13_15105).
- L-Lysine <=> D-Lysine (R00460, EC 5.1.1.10). Catalysed by amino-acid racemase: LPW13_13755.

[Compounds on the reference map, across all species]
Pyruvate; L-Glutamate; 2-Oxoglutarate; Oxaloacetate; Glycine; L-Alanine; L-Lysine; L-Aspartate; L-Arginine; L-Glutamine; L-Serine; L-Methionine; L-Ornithine; L-Phenylalanine; Acetaldehyde; L-Cysteine; D-Alanine; Putrescine; L-Histidine; L-Proline; Phenylpyruvate; L-Threonine; D-Glutamate; D-Aspartate; 5-Aminopentanoate; 2,5-Dioxopentanoate; D-Ornithine; N-Acetyl-L-glutamate; LL-2,6-Diaminoheptanedioate; meso-2,6-Diaminoheptanedioate; UDP-N-acetylmuramoyl-L-alanyl-D-glutamate; D-Lysine; D-Serine; D-Proline; D-Arginine; D-Cysteine; D-Glutamine; D-Threonine; D-Methionine; D-Alanyl-D-alanine; 5-Amino-2-oxopentanoic acid; Hydroxyproline; 4-Methylthio-2-oxobutanoic acid; Bacitracin; Cadaverine; D-Lombricine; 5-Oxo-D-proline; D-Phenylalanine; N-Phospho-D-lombricine; 6-Amino-2-oxohexanoate; 2-Amino-4-oxopentanoic acid; cis-4-Hydroxy-D-proline; 1-Pyrroline-2-carboxylate; 5-Guanidino-2-oxopentanoate; 5-D-Glutamyl-D-glutamyl-peptide; (2R,4S)-2,4-Diaminopentanoate; O-D-Alanyl-poly(ribitol phosphate); 1-Pyrroline-4-hydroxy-2-carboxylate; D-Alanyl-alanyl-poly(glycerolphosphate); (2R,5S)-2,5-Diaminohexanoate; N-Acetyl-D-phenylalanine; 2-Amino-5-oxohexanoate; Linatine; 2-Oxo-4-hydroxy-5-aminovalerate; Pyrrole-2-carboxylate; D-Histidine; Staphylopine; (2S)-2-Amino-4-{[(1R)-1-carboxy-2-(1H-imidazol-4-yl)ethyl]amino}butanoate; N-Acetyl-D-glutamate

[Related pathways]
- Glycolysis / Gluconeogenesis; Citrate cycle (TCA cycle); Alanine, aspartate and glutamate metabolism; Glycine, serine and threonine metabolism; Cysteine and methionine metabolism; Lysine biosynthesis; Lysine degradation; Arginine and proline metabolism; Histidine metabolism; Phenylalanine metabolism; Peptidoglycan biosynthesis; Pyruvate metabolism
